Organism: Chlamydomonas reinhardtii
Source: MapMan bin assignment (MapMan 3, JGI v5.5)

Genes assigned to this bin (1):
- CHLRE_06g280700v5 (uncharacterized protein)

MapMan bin: RNA > regulation of transcription > Zn-finger(CCHC)
Identifier: 27.3.73
Parent bin: RNA > regulation of transcription
